A KEGG organism pathway
Organism: Pseudonocardia alni (Prokaryotes > Bacteria > Actinomycetota > Pseudonocardia)
Derived from the reference map by orthology, which does not show that the pathway is active here.
Only part of this genome's gene assignments is listed here.

Reactions
  Acetyl-CoA => Acetoacetyl-CoA. 2 Acetyl-CoA <=> CoA + Acetoacetyl-CoA (R00238, EC 2.3.1.9). Catalysed by acetyl-CoA C-acetyltransferase: PaSha_16705.
  Acetoacetyl-CoA => (R)-3-Hydroxybutanoyl-CoA. (R)-3-Hydroxybutanoyl-CoA + NADP+ <=> Acetoacetyl-CoA + NADPH + H+ (R01977, EC 1.1.1.36). Catalysed by acetoacetyl-CoA reductase: PaSha_04660.
  Glycolate + Oxygen <=> Glyoxylate + Hydrogen peroxide (R00475, EC 1.1.3.15). Catalysed by glycolate dehydrogenase FAD-linked subunit: PaSha_03700.
  Glycine => L-Serine. 5,10-Methylenetetrahydrofolate + Glycine + H2O <=> Tetrahydrofolate + L-Serine (R00945, EC 2.1.2.1). Catalysed by glycine hydroxymethyltransferase: PaSha_05050, PaSha_16535.
  Glycine => Ammonia. Glycine + Tetrahydrofolate + NAD+ <=> 5,10-Methylenetetrahydrofolate + Ammonia + CO2 + NADH + H+ (R01221, EC 1.4.1.27). Catalysed by glycine cleavage system P protein (glycine dehydrogenase): gcvP (PaSha_24005); dihydrolipoyl dehydrogenase: lpdA (PaSha_20775), lpdA (PaSha_23440); glycine cleavage system T protein (aminomethyltransferase): gcvT (PaSha_20820); glycine cleavage system H protein: gcvH (PaSha_24030).
  Glyoxylate => 2-Hydroxy-3-oxopropanoate. 2 Glyoxylate <=> 2-Hydroxy-3-oxopropanoate + CO2 (R00013, EC 4.1.1.47). Catalysed by tartronate-semialdehyde synthase: gcl (PaSha_24930).
  Oxalate => Formate. Oxalate <=> Formate + CO2 (R00522, EC 4.1.1.2). Catalysed by oxalate decarboxylase: PaSha_18290.
  Glycolate => Glyoxylate. Glycolate + Acceptor <=> Glyoxylate + Reduced acceptor (R00476, EC 1.1.99.14). Catalysed by glycolate dehydrogenase FAD-linked subunit: PaSha_03700.
  L-Glutamate => L-Glutamine. ATP + L-Glutamate + Ammonia <=> ADP + Orthophosphate + L-Glutamine (R00253, EC 6.3.1.2). Catalysed by glutamine synthetase: glnA (PaSha_20615), glnA (PaSha_20670).
  4-Hydroxy-2-oxoglutarate <=> Pyruvate + Glyoxylate (R00470, EC 4.1.3.42). Catalysed by 2-dehydro-3-deoxyphosphogluconate aldolase / (4S)-4-hydroxy-2-oxoglutarate aldolase: eda (PaSha_24455).
  N-Formylderivatives => Formate. Formamide + H2O <=> Formate + Ammonia (R00524, EC 3.5.1.49). Catalysed by formamidase: PaSha_06915.
  N-Formylderivatives => Formate. 10-Formyltetrahydrofolate + H2O <=> Formate + Tetrahydrofolate (R00944, EC 3.5.1.10). Catalysed by formyltetrahydrofolate deformylase: purU (PaSha_05005), purU (PaSha_07905).

Name of this pathway: Glyoxylate and dicarboxylate metabolism - Pseudonocardia alni
KEGG pathway palq00630
Class: Metabolism > Carbohydrate metabolism

Modules complete in this genome
  Glycine cleavage system (M00621)
